alpha-linolenic (omega3) and linoleic (omega6) acid metabolism

Organism: Sus scrofa
Source: Reactome R-SSC-2046104; GO: unsaturated fatty acid metabolic process (GO:0033559)

Inferred computationally, by protein orthology, from the curated human pathway; names of forms and residue numbers follow that pathway's proteins.

References, PMID: 10903473, 12324224, 16828546

Part of: Fatty acid metabolism
Sub-pathways:
- Linoleic acid (LA) metabolism
- alpha-linolenic acid (ALA) metabolism

Participating genes (sub-pathways included) (11): ABCD1, ACAA1, ACOT8, ACOX1, ACSL1, ELOVL1, ELOVL2, ELOVL3, ELOVL5, FADS1, FADS2